L-histidine degradation into L-glutamate in Hypocryptadius cinnamomeus

Class: Amino-acid degradation. Proteins placed by automatic annotation (unreviewed entries).

Sub-pathway: N-formimidoyl-L-glutamate from L-histidine
Step 3 of 3: imidazolonepropionase (EC 3.5.2.7). Genes: Amdhd1 (HYPCIN_R04574, A0A7L2PXI9)
  4-imidazolone-5-propanoate + H2O = N-formimidoyl-L-glutamate [RHEA:23660]

Not placed at a step:
Other members. Genes: Ftcd (HYPCIN_R00977, A0A7L2PXZ9)
